EMBL GEMs Lactobacillus hominis DSM 23910 CRBIP 24 179 type strain CRBIP 24 179: Exchange and demand reactions
Organism: Lactobacillus hominis DSM 23910 CRBIP 24 179 type strain CRBIP 24 179
141 reactions.

Boundary reactions, extracellular space, both ways: (S)-Propane-1,2-diol; D-Glucose; H2O; 2',3'-Cyclic AMP; 2',3'-Cyclic CMP; 2',3'-Cyclic GMP; 2',3'-Cyclic UMP; Meso-2,6-Diaminoheptanedioate; H+; 2 Hydroxymethyl phenol; 2-Phosphoglycolate; L-Leucine; L-Alanine; 4-Hydroxy-L-threonine; Chloride; L-alanine-D-glutamate-meso-2,6-diaminoheptanedioate-D-alanine; Dextrin; L-Arabinose; L Arabinitol; 4-Aminobutanoate; Acetaldehyde; Acetate; Choline; N-Acetylmuramate; Phosphate; Riboflavin; Ammonium; Adenine; Aminoimidazole-riboside; 2-Oxoglutarate; L-Malate; D-Alanyl-D-alanine; L-Asparagine; L-Cysteine; D-Alanine; L-Glutamine; Glycine; L-Serine; L-Arginine; Cys-Gly; Maltose; N-Acetyl-D-glucosamine(anhydrous)N-Acetylmuramic acid; D Arabinose; Fe3+; Arbutin; L-Lysine; Ornithine; L-Phenylalanine; Potassium; L-Proline; Beta-Alanine; Cellobiose; Methanol; Alpha Methyl D glucoside; Beta Methylglucoside; Butyrate (n-C4:0); Benzoate; Calcium; Chorismate; Magnesium; Mn2+; Co2+; Zinc; Succinate; Oxalate; CO2; Coenzyme A; L-Carnitine; Cu2+; O2; L-Glutamate; D-Lactate; Deoxyribose; D-Serine; Ethanolamine; Fe2+; Enterochelin; Fe-enterobactin; Folate; D-Galactose; Beta D-Galactose; Galactitol; D-Glucosamine; D-Gluconate; D Gluconate; D-Glucuronate; Glycerol 3-phosphate; Glycine betaine; Glycerol; Guanosine; Guanine; Hydrogen sulfide; L-Histidine; 4-Hydroxyphenylacetate; Hydroquinone; Hypoxanthine; Indole 3 acetaldehyde; L-Isoleucine; Myo-Inositol; Isethionate; Lactose; L-Lactate; Maltoheptaose; D-Mannose 1-phosphate; 2(alpha-D-Mannosyl)-D-glycerate; Two linked disacharide pentapeptide murein units (uncrosslinked, middle of chain); Two disacharide linked murein units, pentapeptide crosslinked tetrapeptide (A2pm->D-ala) (middle of chain); Two disacharide linked murein units, pentapeptide corsslinked tripeptide (A2pm->A2pm) (middle of chain); Three linked disacharide pentapeptide murein units (uncrosslinked, middle of chain); Three disacharide linked murein units (pentapeptide crosslinked tetrapeptide (A2pm->D-ala) tetrapeptide corsslinked tetrapeptide (A2pm->D-ala)) (middle of chain); Melibiose; L-Methionine; Undecaprenyl-diphospho-N-acetylmuramoyl-(N-acetylglucosamine)-L-ala-D-glu-meso-2,6-diaminopimeloyl-D-ala-D-ala; Undecaprenyl diphosphate; NMN; Nitrite; UMP; Uridine; Undecaprenyl diphosphate galactose-rhamnose-mannose-abequose-acetyl; Orotate; (R)-Pantothenate; O-Phospho-L-serine; Putrescine; Pyruvate; Sulfate; Urate; L-Tryptophan; L-Tyrosine; L-Valine; Raffinose; Ribitol; Spermidine; Salmochelin-S4-Fe-III; Salmochelin-S4; Salicin; Shikimate; Sulfur; Sucrose; Thiamin; Uracil; Xanthine.